Urea degradation in Cylindrobasidium torrendii FP15055 ss-10

Class: Nitrogen metabolism. Proteins placed by automatic annotation (unreviewed entries).

Sub-pathway: CO(2) and NH(3) from urea (urease route)
Step 1 of 1: urease (EC 3.5.1.5). Genes: CYLTODRAFT_423915 (A0A0D7B608)
  urea + 2 H2O + H(+) = hydrogencarbonate + 2 NH4(+) [RHEA:20557]
